# Propanoate metabolism - Methanosarcina hadiensis
KEGG pathway mhab00640
Organism: Methanosarcina hadiensis (Prokaryotes > Archaea > Methanobacteriota > Methanosarcina)
Genes are placed on KEGG's reference pathway by orthology. The organism may not use every step.
Only part of this genome's gene assignments is listed here.
Class: Metabolism > Carbohydrate metabolism

## Reactions
* (Z)-But-2-ene-1,2,3-tricarboxylate <=> (2S,3R)-3-Hydroxybutane-1,2,3-tricarboxylate. (2S,3R)-3-Hydroxybutane-1,2,3-tricarboxylate <=> (Z)-But-2-ene-1,2,3-tricarboxylate + H2O (R04425, EC 4.2.1.99). Catalysed by aconitate hydratase A / 2-methylisocitrate dehydratase: acnA (RSJ42_17130).
* Propanoyl-CoA => 2-Oxobutanoate. 2 Oxidized ferredoxin + 2-Oxobutanoate + CoA <=> 2 Reduced ferredoxin + Propanoyl-CoA + CO2 + 2 H+ (R01199, EC 1.2.7.1). Catalysed by pyruvate ferredoxin oxidoreductase alpha subunit: porA (RSJ42_16110); pyruvate ferredoxin oxidoreductase beta subunit: porB (RSJ42_16105); pyruvate ferredoxin oxidoreductase delta subunit: porD (RSJ42_16115).
* Propanoyl phosphate <=> Propanoyl-CoA. Propanoyl-CoA + Orthophosphate <=> Propanoyl phosphate + CoA (R00921, EC 2.3.1.8). Catalysed by phosphate acetyltransferase: pta (RSJ42_11530).
